# Carubv10005229m.g targets (part 1 of 2)

Organism: Capsella rubella
Source: PlantRegMap
Method: promoter scan with the factor's binding motif, no further support

Genes with the motif in their promoter (1796):
Carubv10001929m.g, Carubv10014741m.g, Carubv10018688m.g, Carubv10013115m.g, Carubv10007536m.g, Carubv10011826m.g, Carubv10009548m.g, Carubv10002377m.g, Carubv10008236m.g, Carubv10012126m.g, Carubv10019555m.g, Carubv10016603m.g, Carubv10013451m.g, Carubv10023695m.g, Carubv10015630m.g, Carubv10004937m.g, Carubv10007676m.g, Carubv10017408m.g, Carubv10017582m.g, Carubv10023837m.g, Carubv10008524m.g, Carubv10019182m.g, Carubv10013272m.g, Carubv10001893m.g, Carubv10009006m.g,
Carubv10012208m.g, Carubv10002575m.g, Carubv10010238m.g, Carubv10014293m.g, Carubv10011955m.g, Carubv10012593m.g, Carubv10000118m.g, Carubv10010628m.g, Carubv10023137m.g, Carubv10025972m.g, Carubv10018751m.g, Carubv10013742m.g, Carubv10007408m.g, Carubv10026815m.g, Carubv10001823m.g, Carubv10016276m.g, Carubv10002408m.g, Carubv10002917m.g, Carubv10001418m.g, Carubv10019816m.g, Carubv10003795m.g, Carubv10016857m.g, Carubv10027184m.g, Carubv10020461m.g, Carubv10009313m.g,
Carubv10022779m.g, Carubv10009048m.g, Carubv10015669m.g, Carubv10011743m.g, Carubv10014404m.g, Carubv10006531m.g, Carubv10028441m.g, Carubv10011180m.g, Carubv10007927m.g, Carubv10006487m.g, Carubv10003000m.g, Carubv10025626m.g, Carubv10001822m.g, Carubv10024904m.g, Carubv10018425m.g, Carubv10006801m.g, Carubv10014931m.g, Carubv10024530m.g, Carubv10009209m.g, Carubv10007183m.g, Carubv10016033m.g, Carubv10015933m.g, Carubv10018315m.g, Carubv10011400m.g, Carubv10014186m.g,
Carubv10005052m.g, Carubv10002930m.g, Carubv10021495m.g, Carubv10016134m.g, Carubv10007297m.g, Carubv10016788m.g, Carubv10014702m.g, Carubv10022993m.g, Carubv10008623m.g, Carubv10004464m.g, Carubv10011731m.g, Carubv10015819m.g, Carubv10016656m.g, Carubv10020747m.g, Carubv10017267m.g, Carubv10028504m.g, Carubv10012258m.g, Carubv10021297m.g, Carubv10024693m.g, Carubv10009323m.g, Carubv10010319m.g, Carubv10006816m.g, Carubv10016462m.g, Carubv10025061m.g, Carubv10025791m.g,
Carubv10021270m.g, Carubv10011464m.g, Carubv10014099m.g, Carubv10021386m.g, Carubv10017949m.g, Carubv10015825m.g, Carubv10014886m.g, Carubv10022371m.g, Carubv10026312m.g, Carubv10018237m.g, Carubv10025467m.g, Carubv10015976m.g, Carubv10000628m.g, Carubv10018938m.g, Carubv10008274m.g, Carubv10004240m.g, Carubv10016842m.g, Carubv10006996m.g, Carubv10027653m.g, Carubv10008673m.g, Carubv10009350m.g, Carubv10000828m.g, Carubv10011003m.g, Carubv10003895m.g, Carubv10014557m.g,
Carubv10009341m.g, Carubv10009740m.g, Carubv10022061m.g, Carubv10000269m.g, Carubv10015971m.g, Carubv10002745m.g, Carubv10026297m.g, Carubv10001001m.g, Carubv10007069m.g, Carubv10004914m.g, Carubv10019110m.g, Carubv10001902m.g, Carubv10011765m.g, Carubv10020375m.g, Carubv10022699m.g, Carubv10006908m.g, Carubv10024047m.g, Carubv10021782m.g, Carubv10004433m.g, Carubv10022647m.g, Carubv10006717m.g, Carubv10028527m.g, Carubv10012486m.g, Carubv10024915m.g, Carubv10007530m.g,
Carubv10011406m.g, Carubv10007588m.g, Carubv10010971m.g, Carubv10020477m.g, Carubv10012166m.g, Carubv10008645m.g, Carubv10019919m.g, Carubv10016558m.g, Carubv10009443m.g, Carubv10014767m.g, Carubv10025525m.g, Carubv10007245m.g, Carubv10011609m.g, Carubv10027509m.g, Carubv10011709m.g, Carubv10002518m.g, Carubv10021030m.g, Carubv10012101m.g, Carubv10017889m.g, Carubv10027360m.g, Carubv10016315m.g, Carubv10018123m.g, Carubv10025925m.g, Carubv10016003m.g, Carubv10010978m.g,
Carubv10016707m.g, Carubv10019560m.g, Carubv10016871m.g, Carubv10002286m.g, Carubv10003041m.g, Carubv10021784m.g, Carubv10003484m.g, Carubv10028385m.g, Carubv10018993m.g, Carubv10028299m.g, Carubv10011929m.g, Carubv10002887m.g, Carubv10010175m.g, Carubv10018289m.g, Carubv10026534m.g, Carubv10016214m.g, Carubv10012218m.g, Carubv10006609m.g, Carubv10026986m.g, Carubv10024222m.g, Carubv10027847m.g, Carubv10018774m.g, Carubv10001147m.g, Carubv10023801m.g, Carubv10020233m.g,
Carubv10002545m.g, Carubv10020953m.g, Carubv10028438m.g, Carubv10007239m.g, Carubv10027540m.g, Carubv10009915m.g, Carubv10021950m.g, Carubv10012196m.g, Carubv10001856m.g, Carubv10002445m.g, Carubv10018180m.g, Carubv10027031m.g, Carubv10011837m.g, Carubv10011579m.g, Carubv10012110m.g, Carubv10024879m.g, Carubv10000768m.g, Carubv10011546m.g, Carubv10007561m.g, Carubv10017364m.g, Carubv10009555m.g, Carubv10020111m.g, Carubv10013834m.g, Carubv10024811m.g, Carubv10005244m.g,
Carubv10019872m.g, Carubv10007056m.g, Carubv10015962m.g, Carubv10026481m.g, Carubv10010915m.g, Carubv10017170m.g, Carubv10006468m.g, Carubv10019383m.g, Carubv10010661m.g, Carubv10025763m.g, Carubv10000479m.g, Carubv10001077m.g, Carubv10007725m.g, Carubv10022343m.g, Carubv10001640m.g, Carubv10005734m.g, Carubv10023629m.g, Carubv10014609m.g, Carubv10007119m.g, Carubv10007362m.g, Carubv10007256m.g, Carubv10001131m.g, Carubv10011461m.g, Carubv10007678m.g, Carubv10008255m.g,
Carubv10009945m.g, Carubv10022295m.g, Carubv10023241m.g, Carubv10022029m.g, Carubv10000815m.g, Carubv10028186m.g, Carubv10025393m.g, Carubv10028217m.g, Carubv10024630m.g, Carubv10012360m.g, Carubv10016397m.g, Carubv10010997m.g, Carubv10014670m.g, Carubv10021130m.g, Carubv10013878m.g, Carubv10028171m.g, Carubv10019711m.g, Carubv10012080m.g, Carubv10026624m.g, Carubv10013672m.g, Carubv10027624m.g, Carubv10022908m.g, Carubv10000494m.g, Carubv10007907m.g, Carubv10026412m.g,
Carubv10009846m.g, Carubv10017236m.g, Carubv10011865m.g, Carubv10007189m.g, Carubv10016168m.g, Carubv10028384m.g, Carubv10018255m.g, Carubv10005279m.g, Carubv10024924m.g, Carubv10008840m.g, Carubv10002479m.g, Carubv10012014m.g, Carubv10000573m.g, Carubv10013499m.g, Carubv10011987m.g, Carubv10020816m.g, Carubv10003935m.g, Carubv10003585m.g, Carubv10018020m.g, Carubv10017490m.g, Carubv10025891m.g, Carubv10019609m.g, Carubv10011358m.g, Carubv10008167m.g, Carubv10002486m.g,
Carubv10005242m.g, Carubv10013152m.g, Carubv10012853m.g, Carubv10001255m.g, Carubv10004571m.g, Carubv10007586m.g, Carubv10019559m.g, Carubv10019589m.g, Carubv10000344m.g, Carubv10013161m.g, Carubv10003082m.g, Carubv10015396m.g, Carubv10018988m.g, Carubv10010078m.g, Carubv10025873m.g, Carubv10021290m.g, Carubv10007727m.g, Carubv10016747m.g, Carubv10012438m.g, Carubv10021365m.g, Carubv10022372m.g, Carubv10024499m.g, Carubv10027585m.g, Carubv10006678m.g, Carubv10016466m.g,
Carubv10019567m.g, Carubv10010662m.g, Carubv10019578m.g, Carubv10001861m.g, Carubv10010619m.g, Carubv10012644m.g, Carubv10028520m.g, Carubv10025003m.g, Carubv10010244m.g, Carubv10028599m.g, Carubv10027066m.g, Carubv10007334m.g, Carubv10025196m.g, Carubv10012750m.g, Carubv10019372m.g, Carubv10019514m.g, Carubv10009536m.g, Carubv10019544m.g, Carubv10017219m.g, Carubv10006728m.g, Carubv10024393m.g, Carubv10021169m.g, Carubv10015645m.g, Carubv10024470m.g, Carubv10003133m.g,
Carubv10028132m.g, Carubv10004876m.g, Carubv10007019m.g, Carubv10012693m.g, Carubv10013323m.g, Carubv10025254m.g, Carubv10006965m.g, Carubv10023796m.g, Carubv10024669m.g, Carubv10019825m.g, Carubv10008218m.g, Carubv10018956m.g, Carubv10016445m.g, Carubv10009573m.g, Carubv10019455m.g, Carubv10011398m.g, Carubv10027459m.g, Carubv10022666m.g, Carubv10004482m.g, Carubv10002687m.g, Carubv10000324m.g, Carubv10006691m.g, Carubv10006667m.g, Carubv10022302m.g, Carubv10014979m.g,
Carubv10003270m.g, Carubv10018662m.g, Carubv10022326m.g, Carubv10016304m.g, Carubv10020155m.g, Carubv10009724m.g, Carubv10021546m.g, Carubv10019315m.g, Carubv10004978m.g, Carubv10002982m.g, Carubv10011694m.g, Carubv10004881m.g, Carubv10011132m.g, Carubv10021273m.g, Carubv10024746m.g, Carubv10026262m.g, Carubv10022172m.g, Carubv10018490m.g, Carubv10016429m.g, Carubv10012727m.g, Carubv10023130m.g, Carubv10017676m.g, Carubv10011298m.g, Carubv10005210m.g, Carubv10006615m.g,
Carubv10023970m.g, Carubv10019166m.g, Carubv10024798m.g, Carubv10005744m.g, Carubv10015438m.g, Carubv10008713m.g, Carubv10022570m.g, Carubv10019286m.g, Carubv10000720m.g, Carubv10022373m.g, Carubv10002720m.g, Carubv10021255m.g, Carubv10003830m.g, Carubv10023217m.g, Carubv10021608m.g, Carubv10003827m.g, Carubv10024537m.g, Carubv10003791m.g, Carubv10026965m.g, Carubv10014627m.g, Carubv10028604m.g, Carubv10028011m.g, Carubv10001142m.g, Carubv10009793m.g, Carubv10000244m.g,
Carubv10020726m.g, Carubv10007786m.g, Carubv10024956m.g, Carubv10016768m.g, Carubv10010171m.g, Carubv10015346m.g, Carubv10011397m.g, Carubv10019324m.g, Carubv10003667m.g, Carubv10009047m.g, Carubv10023609m.g, Carubv10013778m.g, Carubv10014405m.g, Carubv10001476m.g, Carubv10025148m.g, Carubv10021744m.g, Carubv10002312m.g, Carubv10000791m.g, Carubv10013524m.g, Carubv10010597m.g, Carubv10013578m.g, Carubv10026953m.g, Carubv10018874m.g, Carubv10015830m.g, Carubv10001305m.g,
Carubv10010855m.g, Carubv10002403m.g, Carubv10016054m.g, Carubv10002433m.g, Carubv10007635m.g, Carubv10006984m.g, Carubv10012726m.g, Carubv10014145m.g, Carubv10020430m.g, Carubv10024983m.g, Carubv10013222m.g, Carubv10017908m.g, Carubv10006967m.g, Carubv10007436m.g, Carubv10016463m.g, Carubv10007177m.g, Carubv10026905m.g, Carubv10004581m.g, Carubv10022571m.g, Carubv10025113m.g, Carubv10009522m.g, Carubv10005074m.g, Carubv10020683m.g, Carubv10008398m.g, Carubv10018195m.g,
Carubv10027821m.g, Carubv10021355m.g, Carubv10022946m.g, Carubv10008925m.g, Carubv10025608m.g, Carubv10020002m.g, Carubv10026613m.g, Carubv10027417m.g, Carubv10009644m.g, Carubv10014065m.g, Carubv10006486m.g, Carubv10000149m.g, Carubv10017332m.g, Carubv10027314m.g, Carubv10001245m.g, Carubv10001913m.g, Carubv10014827m.g, Carubv10002541m.g, Carubv10009900m.g, Carubv10016342m.g, Carubv10020871m.g, Carubv10025757m.g, Carubv10002557m.g, Carubv10024577m.g, Carubv10020443m.g,
Carubv10019054m.g, Carubv10016193m.g, Carubv10023565m.g, Carubv10004613m.g, Carubv10000869m.g, Carubv10012576m.g, Carubv10008472m.g, Carubv10023037m.g, Carubv10025032m.g, Carubv10017976m.g, Carubv10028491m.g, Carubv10028377m.g, Carubv10000043m.g, Carubv10023398m.g, Carubv10025136m.g, Carubv10023134m.g, Carubv10002551m.g, Carubv10002161m.g, Carubv10002343m.g, Carubv10014257m.g, Carubv10017753m.g, Carubv10001676m.g, Carubv10018407m.g, Carubv10005788m.g, Carubv10015187m.g,
Carubv10028327m.g, Carubv10001655m.g, Carubv10027214m.g, Carubv10015878m.g, Carubv10000362m.g, Carubv10012989m.g, Carubv10007285m.g, Carubv10006031m.g, Carubv10015334m.g, Carubv10006232m.g, Carubv10012302m.g, Carubv10011797m.g, Carubv10027997m.g, Carubv10027942m.g, Carubv10003937m.g, Carubv10027757m.g, Carubv10012331m.g, Carubv10004424m.g, Carubv10007446m.g, Carubv10020982m.g, Carubv10024575m.g, Carubv10002203m.g, Carubv10007851m.g, Carubv10007850m.g, Carubv10007601m.g,
Carubv10026928m.g, Carubv10007551m.g, Carubv10022268m.g, Carubv10013766m.g, Carubv10015614m.g, Carubv10001841m.g, Carubv10017957m.g, Carubv10005741m.g, Carubv10011999m.g, Carubv10015604m.g, Carubv10015003m.g, Carubv10024013m.g, Carubv10001076m.g, Carubv10010408m.g, Carubv10022224m.g, Carubv10016620m.g, Carubv10002898m.g, Carubv10001419m.g, Carubv10010378m.g, Carubv10008321m.g, Carubv10011009m.g, Carubv10026237m.g, Carubv10017697m.g, Carubv10012863m.g, Carubv10003137m.g,
Carubv10008608m.g, Carubv10028053m.g, Carubv10011460m.g, Carubv10007857m.g, Carubv10010897m.g, Carubv10009233m.g, Carubv10014142m.g, Carubv10011986m.g, Carubv10025161m.g, Carubv10005332m.g, Carubv10009348m.g, Carubv10027324m.g, Carubv10006426m.g, Carubv10019968m.g, Carubv10006913m.g, Carubv10002139m.g, Carubv10006690m.g, Carubv10002867m.g, Carubv10012977m.g, Carubv10007921m.g, Carubv10015526m.g, Carubv10025406m.g, Carubv10004360m.g, Carubv10005125m.g, Carubv10024773m.g,
Carubv10014691m.g, Carubv10012269m.g, Carubv10016086m.g, Carubv10025490m.g, Carubv10013701m.g, Carubv10027553m.g, Carubv10024589m.g, Carubv10010377m.g, Carubv10016912m.g, Carubv10000893m.g, Carubv10002553m.g, Carubv10024178m.g, Carubv10008775m.g, Carubv10002684m.g, Carubv10007197m.g, Carubv10003460m.g, Carubv10001403m.g, Carubv10021143m.g, Carubv10025059m.g, Carubv10019215m.g, Carubv10008303m.g, Carubv10020810m.g, Carubv10021851m.g, Carubv10002411m.g, Carubv10007680m.g,
Carubv10025660m.g, Carubv10016179m.g, Carubv10002901m.g, Carubv10008195m.g, Carubv10011777m.g, Carubv10016837m.g, Carubv10012692m.g, Carubv10025240m.g, Carubv10028592m.g, Carubv10006698m.g, Carubv10004948m.g, Carubv10015404m.g, Carubv10017216m.g, Carubv10012879m.g, Carubv10025158m.g, Carubv10025218m.g, Carubv10007495m.g, Carubv10018987m.g, Carubv10002453m.g, Carubv10025669m.g, Carubv10006809m.g, Carubv10014301m.g, Carubv10012397m.g, Carubv10027536m.g, Carubv10005188m.g,
Carubv10019542m.g, Carubv10004121m.g, Carubv10027981m.g, Carubv10028280m.g, Carubv10000091m.g, Carubv10026242m.g, Carubv10028303m.g, Carubv10004284m.g, Carubv10002980m.g, Carubv10004311m.g, Carubv10011375m.g, Carubv10002911m.g, Carubv10019459m.g, Carubv10026785m.g, Carubv10011890m.g, Carubv10000586m.g, Carubv10019102m.g, Carubv10025489m.g, Carubv10020234m.g, Carubv10023984m.g, Carubv10000168m.g, Carubv10016310m.g, Carubv10022927m.g, Carubv10009791m.g, Carubv10008942m.g,
Carubv10003353m.g, Carubv10025596m.g, Carubv10012178m.g, Carubv10011182m.g, Carubv10010331m.g, Carubv10004629m.g, Carubv10003457m.g, Carubv10020665m.g, Carubv10021128m.g, Carubv10020408m.g, Carubv10021797m.g, Carubv10026364m.g, Carubv10003535m.g, Carubv10018094m.g, Carubv10005945m.g, Carubv10022537m.g, Carubv10008343m.g, Carubv10003393m.g, Carubv10015592m.g, Carubv10010061m.g, Carubv10021678m.g, Carubv10012355m.g, Carubv10023084m.g, Carubv10025381m.g, Carubv10013491m.g,
Carubv10003614m.g, Carubv10010584m.g, Carubv10025272m.g, Carubv10019452m.g, Carubv10015822m.g, Carubv10009940m.g, Carubv10024378m.g, Carubv10005182m.g, Carubv10021661m.g, Carubv10014551m.g, Carubv10010431m.g, Carubv10003745m.g, Carubv10012731m.g, Carubv10018031m.g, Carubv10001897m.g, Carubv10022227m.g, Carubv10023153m.g, Carubv10008543m.g, Carubv10007838m.g, Carubv10026488m.g, Carubv10021944m.g, Carubv10001168m.g, Carubv10024211m.g, Carubv10020185m.g, Carubv10009626m.g,
Carubv10009634m.g, Carubv10024100m.g, Carubv10026590m.g, Carubv10003289m.g, Carubv10025291m.g, Carubv10021798m.g, Carubv10013248m.g, Carubv10002831m.g, Carubv10018761m.g, Carubv10017806m.g, Carubv10013114m.g, Carubv10011735m.g, Carubv10027980m.g, Carubv10013264m.g, Carubv10011711m.g, Carubv10015911m.g, Carubv10017816m.g, Carubv10028485m.g, Carubv10019048m.g, Carubv10002562m.g, Carubv10026661m.g, Carubv10007057m.g, Carubv10019885m.g, Carubv10004246m.g, Carubv10001214m.g,
Carubv10006222m.g, Carubv10003146m.g, Carubv10006832m.g, Carubv10027636m.g, Carubv10025836m.g, Carubv10003475m.g, Carubv10021580m.g, Carubv10007039m.g, Carubv10014415m.g, Carubv10018457m.g, Carubv10003265m.g, Carubv10006302m.g, Carubv10010495m.g, Carubv10022334m.g, Carubv10021404m.g, Carubv10003629m.g, Carubv10025319m.g, Carubv10025969m.g, Carubv10024067m.g, Carubv10003650m.g, Carubv10012538m.g, Carubv10015094m.g, Carubv10028638m.g, Carubv10025920m.g, Carubv10015377m.g,
Carubv10018883m.g, Carubv10006897m.g, Carubv10006448m.g, Carubv10014688m.g, Carubv10019969m.g, Carubv10024603m.g, Carubv10018551m.g, Carubv10027727m.g, Carubv10008730m.g, Carubv10002985m.g, Carubv10006425m.g, Carubv10016125m.g, Carubv10006583m.g, Carubv10014743m.g, Carubv10011082m.g, Carubv10000409m.g, Carubv10019006m.g, Carubv10006415m.g, Carubv10001432m.g, Carubv10013190m.g, Carubv10008626m.g, Carubv10015917m.g, Carubv10026253m.g, Carubv10001230m.g, Carubv10007064m.g,
Carubv10013718m.g, Carubv10007156m.g, Carubv10003592m.g, Carubv10006442m.g, Carubv10028156m.g, Carubv10010941m.g, Carubv10003150m.g, Carubv10008971m.g, Carubv10024721m.g, Carubv10028095m.g, Carubv10027798m.g, Carubv10025691m.g, Carubv10015737m.g, Carubv10016984m.g, Carubv10000979m.g, Carubv10022440m.g, Carubv10003335m.g, Carubv10009506m.g, Carubv10010847m.g, Carubv10021439m.g, Carubv10021622m.g, Carubv10025760m.g, Carubv10021683m.g, Carubv10024149m.g, Carubv10021627m.g,
Carubv10010937m.g, Carubv10008822m.g, Carubv10011904m.g, Carubv10024806m.g, Carubv10018654m.g, Carubv10000662m.g, Carubv10012073m.g, Carubv10013880m.g, Carubv10010465m.g, Carubv10025011m.g, Carubv10008659m.g, Carubv10012246m.g, Carubv10009430m.g, Carubv10009157m.g, Carubv10005258m.g, Carubv10010493m.g, Carubv10019354m.g, Carubv10014783m.g, Carubv10007015m.g, Carubv10025208m.g, Carubv10015460m.g, Carubv10019685m.g, Carubv10015392m.g, Carubv10004329m.g, Carubv10019819m.g,
Carubv10012097m.g, Carubv10011828m.g, Carubv10028414m.g, Carubv10005937m.g, Carubv10013242m.g, Carubv10017551m.g, Carubv10027163m.g, Carubv10025213m.g, Carubv10008468m.g, Carubv10006257m.g, Carubv10025671m.g, Carubv10004898m.g, Carubv10028143m.g, Carubv10008553m.g, Carubv10001973m.g, Carubv10014912m.g, Carubv10016955m.g, Carubv10003905m.g, Carubv10012905m.g, Carubv10007086m.g, Carubv10027641m.g, Carubv10010383m.g, Carubv10023342m.g, Carubv10023428m.g, Carubv10008682m.g,
Carubv10008238m.g, Carubv10009830m.g, Carubv10005714m.g, Carubv10009481m.g, Carubv10011145m.g, Carubv10011285m.g, Carubv10025502m.g, Carubv10003696m.g, Carubv10007584m.g, Carubv10002474m.g, Carubv10018317m.g, Carubv10024755m.g, Carubv10022466m.g, Carubv10005978m.g, Carubv10016687m.g, Carubv10022995m.g, Carubv10011937m.g, Carubv10007203m.g, Carubv10002620m.g, Carubv10002006m.g, Carubv10008998m.g, Carubv10012629m.g, Carubv10021568m.g, Carubv10010362m.g, Carubv10022108m.g
